Heme A biosynthesis in Neotamlana nanhaiensis

Class: Porphyrin-containing compound metabolism. Proteins placed by automatic annotation (unreviewed entries).

Sub-pathway: heme A from heme O
Step 1 of 1: heme a synthase (EC 1.17.99.9). Genes: ctaA (PK35_02500, A0A0D7W687)
  Fe(II)-heme o + 2 A + H2O = Fe(II)-heme a + 2 AH2 [RHEA:63388]
